Organism: Paenibacillus oryzae. Proteins placed by automatic annotation (unreviewed entries).

Other members. Genes: efp (A7K91_23340, A0A1A5YBS2)

Pathway: polypeptide chain elongation (protein biosynthesis) in Paenibacillus oryzae.
